# Mycolic acid biosynthesis - Litchfieldia suaedae
KEGG pathway csua00074
Organism: Litchfieldia suaedae (Prokaryotes > Bacteria > Bacilli > Litchfieldia)
Genes are placed on KEGG's reference pathway by orthology. The organism may not use every step.
Class: Metabolism > Lipid metabolism

Reactions:
  Malonyl-CoA + Acyl-carrier protein => Malonyl-[acyl-carrier protein]. Malonyl-CoA + Acyl-carrier protein <=> CoA + Malonyl-[acyl-carrier protein] (R01626, EC 2.3.1.39). Catalysed by [acyl-carrier-protein] S-malonyltransferase: fabD (IM538_10665).
  Apo-[acyl-carrier protein] => Acyl-carrier protein. CoA + Apo-[acyl-carrier protein] <=> Adenosine 3',5'-bisphosphate + Acyl-carrier protein (R01625, EC 2.7.8.7). Catalysed by holo-[acyl-carrier protein] synthase: IM538_01175.
